Pathway: Degradation of flavonoids - Jatrophihabitans cynanchi
KEGG pathway jcy00946
Organism: Jatrophihabitans cynanchi (Prokaryotes > Bacteria > Actinomycetota > Jatrophihabitans)
Derived from the reference map by orthology, which does not show that the pathway is active here.
Only part of this genome's gene assignments is listed here.
Class: Metabolism > Biosynthesis of other secondary metabolites

Flavonoids are polyphenolic compounds with the C6-C3-C6 skeleton structure. Natural flavonoids, including their O-glycoside and C-glycoside forms, are synthesized as plant secondary metabolites and thus ubiquitously found in foods of plant origin. Because of the potential health benefits of dietary flavonoids, there has been much interest in characterizing the involvement of gut microbiome and identifying key metabolites and their interactions. For example, equol metabolized from soy products is known to have estrogenic activity.

## Reactions
Daidzin => Daidzein. Daidzin + H2O <=> Daidzein + beta-D-Glucose (R13051, EC 3.2.1.21). Catalysed by beta-glucosidase: M6B22_01230, M6B22_22005; beta-glucosidase: M6B22_02200.
Genistin => Genistein. Genistin + H2O <=> Genistein + beta-D-Glucose (R13052, EC 3.2.1.21). Catalysed by beta-glucosidase: M6B22_01230, M6B22_22005; beta-glucosidase: M6B22_02200.
Isoquercitrin => Quercetin. Isoquercitrin + H2O <=> Quercetin + beta-D-Glucose (R13065, EC 3.2.1.21). Catalysed by beta-glucosidase: M6B22_01230, M6B22_22005; beta-glucosidase: M6B22_02200.
Naringenin 7-O-beta-D-glucoside => Naringenin. Naringenin 7-O-beta-D-glucoside + H2O <=> Naringenin + beta-D-Glucose (R13081, EC 3.2.1.21). Catalysed by beta-glucosidase: M6B22_01230, M6B22_22005; beta-glucosidase: M6B22_02200.
